Organism: Leptospira ryugenii. Proteins placed by automatic annotation (unreviewed entries).

Sub-pathway: chorismate from D-erythrose 4-phosphate and phosphoenolpyruvate
Step 1 of 7: 3-deoxy-7-phosphoheptulonate synthase (EC 2.5.1.54). Genes: aroF (LPTSP4_26270, A0A2P2E2Q0)
  D-erythrose 4-phosphate + phosphoenolpyruvate + H2O = 7-phospho-2-dehydro-3-deoxy-D-arabino-heptonate + phosphate [RHEA:14717]
Step 2 of 7: 3-dehydroquinate synthase (EC 4.2.3.4). Genes: aroB (LPTSP4_22260, A0A2P2E1D8)
  7-phospho-2-dehydro-3-deoxy-D-arabino-heptonate = 3-dehydroquinate + phosphate [RHEA:21968]
Step 3 of 7: 3-dehydroquinate dehydratase (EC 4.2.1.10). Genes: aroD (LPTSP4_29320, A0A2P2E3I9)
  3-dehydroquinate = 3-dehydroshikimate + H2O [RHEA:21096]
Step 5 of 7: shikimate kinase (EC 2.7.1.71). Genes: aroK (LPTSP4_34050, A0A2P2E4R0)
  shikimate + ATP = 3-phosphoshikimate + ADP + H(+) [RHEA:13121]
Step 6 of 7: 3-phosphoshikimate 1-carboxyvinyltransferase (EC 2.5.1.19). Genes: aroA (LPTSP4_22370, A0A2P2E1F5)
  3-phosphoshikimate + phosphoenolpyruvate = 5-O-(1-carboxyvinyl)-3-phosphoshikimate + phosphate [RHEA:21256]
Step 7 of 7: chorismate synthase (EC 4.2.3.5). Genes: aroC (LPTSP4_29360, A0A2P2E3E0)
  5-O-(1-carboxyvinyl)-3-phosphoshikimate = chorismate + phosphate [RHEA:21020]

Pathway: chorismate biosynthesis (metabolic intermediate biosynthesis) in Leptospira ryugenii.
